Organism: Lactococcus protaetiae. Proteins placed by automatic annotation (unreviewed entries).

Sub-pathway: isocitrate from oxaloacetate
Step 1 of 2: citrate synthase (unknown stereospecificity) (EC 2.3.3.16); citrate (Si)-synthase (EC 2.3.3.1). Genes: FLP15_06170 (A0A514Z898)
  oxaloacetate + acetyl-CoA + H2O = citrate + CoA + H(+) [RHEA:16845]

Pathway: tricarboxylic acid cycle (carbohydrate metabolism) in Lactococcus protaetiae.
